Glutamate metabolism in Sulfuricurvum kujiense DSM 16994
Subsystem of EMBL GEMs Sulfuricurvum kujiense DSM 16994, a genome-scale metabolic model of Sulfuricurvum kujiense DSM 16994. It holds 5 reactions and 6 genes.
The model file names no subsystems; reactions are grouped by the subsystem or pathway that their identifiers have in BiGG, VMH, KEGG or MetaCyc, so a group may be only a fragment of its pathway.

reaction | equation | compartment | EC | gene rule | PMID
Glutamine synthetase | ATP + L-Glutamate + Ammonium -> ADP + L-Glutamine + H+ + Phosphate | cytosol | 6.3.1.2 | WP_013461048.1 | -
Glutaminase | L-Glutamine + H2O -> L-Glutamate + Ammonium | cytosol | 6.3.5.5 | WP_013460793.1 | -
Glutamate Decarboxylase | L-Glutamate + H+ -> 4-Aminobutanoate + CO2 | cytosol | 4.1.1.15 | WP_013460093.1 | -
Glutamate dehydrogenase (NADP) | L-Glutamate + H2O + NADP+ <-> 2-Oxoglutarate + H+ + NADPH + Ammonium | cytosol | 1.4.1.4 | WP_013460252.1 | -
Glutamate synthase (NADPH) | 2-Oxoglutarate + L-Glutamine + H+ + NADPH -> 2 L-Glutamate + NADP+ | cytosol | 1.4.1.13 | WP_013459986.1 and WP_013459987.1 | -

Genes: WP_013461048.1, WP_013460093.1, WP_013460252.1, WP_013460793.1, WP_013459986.1, WP_013459987.1